palmitate biosynthesis II (bacteria and plants)

Organism: Phaseolus vulgaris
Source: CommonbeanCyc enzyme list, placed on PMN pathways by enzyme name (computationally predicted pathway/genome database)

Reactions in order:
1. an acetoacetyl-[acp] + NADPH + H+ => a (3R)-3-hydroxybutanoyl-[acp] + NADP+ (EC 1.1.1.100; RXN-9514)
   no enzyme is linked to this step in the database
2. a (3R)-3-hydroxybutanoyl-[acp] => H2O + a (2E)-but-2-enoyl-[acp] (EC 4.2.1.59; 4.2.1.58-RXN)
   no enzyme is linked to this step in the database
3. a (2E)-but-2-enoyl-[acp] + NADH + H+ => a butanoyl-[acp] + NAD+ (EC 1.3.1.9; RXN-9657)
   no enzyme is linked to this step in the database
4. a butanoyl-[acp] + a malonyl-[acp] + H+ => a 3-oxohexanoyl-[acp] + CO2 + a soluble [acyl-carrier protein] (EC 2.3.1.179, 2.3.1.41; RXN-9516)
   no enzyme is linked to this step in the database
5. a 3-oxohexanoyl-[acp] + NADPH + H+ => a (3R)-3-hydroxyhexanoyl-[acp] + NADP+ (EC 1.1.1.100; RXN-9518)
   no enzyme is linked to this step in the database
6. a (3R)-3-hydroxyhexanoyl-[acp] => a (2E)-hex-2-enoyl-[acp] + H2O (EC 4.2.1.59; RXN-9520)
   no enzyme is linked to this step in the database
7. a (2E)-hex-2-enoyl-[acp] + NADH + H+ => a hexanoyl-[acp] + NAD+ (EC 1.3.1.9; RXN-9658)
   no enzyme is linked to this step in the database
8. a hexanoyl-[acp] + a malonyl-[acp] + H+ => a 3-oxooctanoyl-[acp] + CO2 + a soluble [acyl-carrier protein] (EC 2.3.1.179, 2.3.1.41; RXN-9523)
   no enzyme is linked to this step in the database
9. a 3-oxooctanoyl-[acp] + NADPH + H+ => a (3R)-3-hydroxyoctanoyl-[acp] + NADP+ (EC 1.1.1.100; RXN-9524)
   no enzyme is linked to this step in the database
10. a (3R)-3-hydroxyoctanoyl-[acp] => a (2E)-oct-2-enoyl-[acp] + H2O (EC 4.2.1.59; 4.2.1.59-RXN)
   no enzyme is linked to this step in the database
11. a (2E)-oct-2-enoyl-[acp] + NADH + H+ => an octanoyl-[acp] + NAD+ (EC 1.3.1.9; RXN-9659)
   no enzyme is linked to this step in the database
12. an octanoyl-[acp] + a malonyl-[acp] + H+ => a 3-oxodecanoyl-[acp] + CO2 + a soluble [acyl-carrier protein] (EC 2.3.1.179, 2.3.1.41; RXN-9527)
   no enzyme is linked to this step in the database
13. a 3-oxodecanoyl-[acp] + NADPH + H+ => a (3R)-3-hydroxydecanoyl-[acp] + NADP+ (EC 1.1.1.100; RXN-9528)
   no enzyme is linked to this step in the database
14. a (3R)-3-hydroxydecanoyl-[acp] => a (2E)-dec-2-enoyl-[acp] + H2O (EC 4.2.1.59; RXN-9655)
   no enzyme is linked to this step in the database
15. a (2E)-dec-2-enoyl-[acp] + NADH + H+ => a decanoyl-[acp] + NAD+ (EC 1.3.1.9; RXN-9660)
   no enzyme is linked to this step in the database
16. a decanoyl-[acp] + a malonyl-[acp] + H+ => a 3-oxododecanoyl-[acp] + CO2 + a soluble [acyl-carrier protein] (EC 2.3.1.179, 2.3.1.41; RXN-9531)
   no enzyme is linked to this step in the database
17. a 3-oxododecanoyl-[acp] + NADPH + H+ => a (3R)-3-hydroxydodecanoyl-[acp] + NADP+ (EC 1.1.1.100; RXN-9532)
   no enzyme is linked to this step in the database
18. a (3R)-3-hydroxydodecanoyl-[acp] => a (2E)-dodec-2-enoyl-[acp] + H2O (EC 4.2.1.59; RXN-9533)
   no enzyme is linked to this step in the database
19. a (2E)-dodec-2-enoyl-[acp] + NADH + H+ => a dodecanoyl-[acp] + NAD+ (EC 1.3.1.9; RXN-9661)
   no enzyme is linked to this step in the database
20. a dodecanoyl-[acp] + a malonyl-[acp] + H+ => a 3-oxotetradecanoyl-[acp] + CO2 + a soluble [acyl-carrier protein] (EC 2.3.1.41, 2.3.1.179; RXN-9535)
   no enzyme is linked to this step in the database
21. a 3-oxotetradecanoyl-[acp] + NADPH + H+ => a (3R)-3-hydroxytetradecanoyl-[acp] + NADP+ (EC 1.1.1.100; RXN-9536)
   no enzyme is linked to this step in the database
22. a (3R)-3-hydroxytetradecanoyl-[acp] => a (2E)-tetradec-2-enoyl-[acp] + H2O (EC 4.2.1.59; RXN-9537)
   no enzyme is linked to this step in the database
23. a (2E)-tetradec-2-enoyl-[acp] + NADH + H+ => a myristoyl-[acp] + NAD+ (EC 1.3.1.9; RXN-9662)
   no enzyme is linked to this step in the database
24. a myristoyl-[acp] + a malonyl-[acp] + H+ => a 3-oxohexadecanoyl-[acp] + CO2 + a soluble [acyl-carrier protein] (EC 2.3.1.179, 2.3.1.41; RXN-9539)
   no enzyme is linked to this step in the database
25. a 3-oxohexadecanoyl-[acp] + NADPH + H+ => a (3R)-3-hydroxyhexadecanoyl-[acp] + NADP+ (EC 1.1.1.100; RXN-9540)
   no enzyme is linked to this step in the database
26. a (3R)-3-hydroxyhexadecanoyl-[acp] => H2O + a (2E)-hexadec-2-enoyl-[acp] (EC 4.2.1.59; 4.2.1.61-RXN)
   no enzyme is linked to this step in the database
27. a (2E)-hexadec-2-enoyl-[acp] + NADH + H+ => a palmitoyl-[acp] + NAD+ (EC 1.3.1.9; RXN-9663)
   no enzyme is linked to this step in the database
28. a palmitoyl-[acp] + H2O => palmitate + a soluble [acyl-carrier protein] + H+ (EC 3.1.2.14; RXN-9549)
   no enzyme is linked to this step in the database
29. palmitate + coenzyme A + ATP => palmitoyl-CoA + diphosphate + AMP (EC 6.2.1.3; RXN-9623)
   enzyme: palmitate-CoA ligase, encoded by Phvul.011G049400, Phvul.006G005500, Phvul.007G054900, Phvul.002G164000, Phvul.007G212500, Phvul.002G297800, Phvul.008G163100, Phvul.003G036600, Phvul.008G115400, Phvul.003G010600, Phvul.009G124800, Phvul.006G005400
30. a dodecanoyl-[acp] + H2O => a soluble [acyl-carrier protein] + laurate + H+ (EC 3.1.2.21; 3.1.2.21-RXN)
   no enzyme is linked to this step in the database
   follows step 19
31. laurate + coenzyme A + ATP => lauroyl-CoA + diphosphate + AMP (EC 6.2.1.2, 6.2.1.3; RXN-16393)
   no enzyme is linked to this step in the database

Genes (12): Phvul.011G049400, Phvul.006G005500, Phvul.007G054900, Phvul.002G164000, Phvul.007G212500, Phvul.002G297800, Phvul.008G163100, Phvul.003G036600, Phvul.008G115400, Phvul.003G010600, Phvul.009G124800, Phvul.006G005400

Identifier: PWY-5971
Synonyms: palmitate biosynthesis II (bacteria and plant cytoplasm)
Pathway class: Palmitate Biosynthesis
Part of: superpathway of fatty acid biosynthesis II (plant)
Linked pathways: an acetoacetyl-[acp] -> fatty acid biosynthesis initiation I; an octanoyl-[acp] -> lipoate biosynthesis and incorporation I; a (2E)-dec-2-enoyl-[acp] -> (5Z)-dodecenoate biosynthesis I; a (3R)-3-hydroxytetradecanoyl-[acp] -> lipid IVA biosynthesis
Evidence in the reference record: experimental

Summary (from the reference record of this pathway):
Palmitate is one of the most common saturated fatty acids found in animals and plants. It was discovered by Edmond Frémy in 1840 in saponified palm oil, of which it is a major component, and was named "palmitique". Palmitate is synthesized by stepwise condensation of C2 units to a growing acyl chain. Each elongation cycle results in the addition of two carbons to the acyl chain, and consists of four separate reactions. The first step is the condensation of a C2 unit with the nascent [acp]-bound acyl, forming a beta-ketoacyl-[acp] and CO2. This step is followed by reduction to a (3R)-3-hydroxyacyl-[acp], dehydration to a trans-delta2-enoyl-acyl-[acp], and a final reduction to form the elongated fatty acid-[acp]. This chain of event repeats itself several times, until the final product, palmitoyl-[acp], is formed. In plants, condensing enzyme KASI catalyzes the elongation cycle from C4 to C16 carbon length, and uses malonyl-ACP as the donor of C2 units. On the other hand, animals and lower eukaryotes such as yeast use malonyl-CoA as the C2 donor. Palmitoyl-[acp] is further extended to stearoyl-[acp] (see stearate biosynthesis II (bacteria and plants)) by condensing enzyme KASII. Additional specific condensing enzymes are required for further chain elongation to synthesize very long chain fatty acids (see very long chain fatty acid biosynthesis I).
